Clusters of the STRING functional association network
Organism: Nicotiana tabacum
Each line gives the genes, then the name.

LOC107761431, LOC107770040, LOC107779991, LOC107781120, LOC107783100, LOC107783579, LOC107788980, LOC107791790, LOC107797498, LOC107804351, LOC107805859, LOC107808396, LOC107815864, LOC107819375, LOC107820443, LOC107820773, LOC107820758, LOC107820857, LOC107823534, LOC107829014 -> Mixed, incl. Bud13, and snoRNA splicing
LOC107761431, LOC107770040, LOC107779991, LOC107781120, LOC107783100, LOC107808396, LOC107815864, LOC107819375, LOC107820758, LOC107820857, LOC107823534, LOC107829014 -> Mixed, incl. Cyclophilin-type peptidyl-prolyl cis-trans isomerase, cyclophilin A-like, and Bud13
LOC107791131, LOC107793845, LOC107803867, LOC107808984, LOC107822479, LOC107830503 -> Pentatricopeptide repeat-containing protein At1g15510-like, and PPR repeat
LOC107779991, LOC107808396, LOC107820857, LOC107823534, LOC107829014 -> Mixed, incl. snoRNA splicing, and Cyclophilin-type peptidyl-prolyl cis-trans isomerase, cyclophilin A-like
LOC107761971, LOC107775297, LOC107784564, LOC107791318, LOC107821831, LOC107823576, LOC107824320 -> Pentacotripeptide-repeat region of PRORP, and Pentatricopeptide repeat-containing protein At4g14850-like, plant
LOC107761541, LOC107762029, LOC107789106, LOC107795475, LOC107819884, LOC107827950 -> E+ motif, and PPR repeat
LOC107761867, LOC107764668, LOC107768112, LOC107768638, LOC107771589, LOC107772331, LOC107775157, LOC107778023, LOC107779307, LOC107779851, LOC107781020, LOC107781292, LOC107781555, LOC107785212, LOC107786373, LOC107789009, LOC107800885, LOC107800884, LOC107808610, LOC107816237, LOC107821954, LOC107828998 -> Mixed, incl. mRNA stabilization, and Regulation of nuclease activity
LOC107764668, LOC107768638, LOC107775157, LOC107778023, LOC107781292, LOC107781555, LOC107785212, LOC107786373, LOC107789009, LOC107800885, LOC107800884, LOC107816237, LOC107821954, LOC107828998 -> Mixed, incl. Regulation of nuclease activity, and mRNA stabilization
LOC107778023, LOC107785212, LOC107789009, LOC107800885, LOC107800884, LOC107821954, LOC107828998 -> Regulation of nuclease activity, and Chloroplast mRNA processing
LOC107764668, LOC107775157, LOC107781555, LOC107786373, LOC107816237 -> mRNA stabilization, and Small MutS-related domain
LOC107761867, LOC107768112, LOC107771589, LOC107772331, LOC107779307, LOC107808610 -> mRNA stabilization, and Receptor-like cytosolic serine/threonine-protein kinase RBK1/2/STUNTED
LOC107761543, LOC107765594, LOC107766694, LOC107769960, LOC107771002, LOC107772876, LOC107785963, LOC107796364, LOC107803047, LOC107815722, LOC107821948, LOC107830074, LOC107831019 -> Mostly uncharacterized, incl. DNA polymerase phi, and Protein PIN-LIKES 1/3/4/5/7
LOC107765594, LOC107769960, LOC107771002, LOC107785963, LOC107821948 -> Mixed, incl. DNA polymerase phi, and COI1, F-box
LOC107761543, LOC107772876, LOC107796364, LOC107803047, LOC107831019 -> PPR repeat
LOC107759037, LOC107761821, LOC107763151, LOC107767459, LOC107768621, LOC107769134, LOC107775888, LOC107782588, LOC107782664, LOC107785689, LOC107788545, LOC107793592, LOC107793848, LOC107811855, LOC107812369, LOC107812948, LOC107817735, LOC107825592 -> Mixed, incl. E+ motif, and Chloroplast RNA modification
LOC107759037, LOC107761821, LOC107763151, LOC107767459, LOC107769134, LOC107775888, LOC107782588, LOC107785689, LOC107788545, LOC107793592, LOC107817735, LOC107825592 -> E+ motif, and Chloroplast RNA modification
LOC107761821, LOC107763151, LOC107769134, LOC107775888, LOC107782588, LOC107788545, LOC107817735 -> Mixed, incl. E+ motif, and Chloroplast RNA modification
LOC107768621, LOC107782664, LOC107793848, LOC107811855, LOC107812369, LOC107812948 -> Mixed, incl. Mitochondrial mRNA processing, and Chloroplast RNA modification
LOC107771081, LOC107776596, LOC107777014, LOC107779797, LOC107784296, LOC107787019, LOC107789796, LOC107799642, LOC107802714, LOC107804666, LOC107808993, LOC107823046, LOC107825710, LOC107826010 -> Mixed, incl. Cytidine to uridine editing, and E+ motif
LOC107777014, LOC107784296, LOC107802714, LOC107823046, LOC107825710 -> E+ motif, and Cytidine to uridine editing
LOC107771081, LOC107776596, LOC107789796, LOC107799642, LOC107808993 -> Mixed, incl. Ferric-chelate reductase (NADH) activity, and Pentatricopeptide repeat-containing protein At1g15510-like
LOC107761063, LOC107761976, LOC107762464, LOC107762915, LOC107763458, LOC107764614, LOC107765236, LOC107765530, LOC107769083, LOC107771359, LOC107772138, LOC107773700, LOC107774989, LOC107776993, LOC107777494, LOC107777836, LOC107780144, LOC107784439, LOC107786010, LOC107790210, LOC107791903, LOC107793954, LOC107795389, LOC107799164, LOC107800729, LOC107802560, LOC107803209, LOC107803599, LOC107804631, LOC107805629, LOC107805833, LOC107810682, LOC107811528, LOC107812070, LOC107812378, LOC107812350, LOC107813511, LOC107813516, LOC107814600, LOC107815435, LOC107821687, LOC107828948, LOC107829184, LOC107829944, LOC107830016, LOC107831028 -> Mostly uncharacterized, incl. Regulation of mitochondrial RNA catabolic process, and Mitochondrion distribution
LOC107761063, LOC107761976, LOC107762464, LOC107762915, LOC107763458, LOC107764614, LOC107765236, LOC107765530, LOC107771359, LOC107773700, LOC107774989, LOC107780144, LOC107784439, LOC107786010, LOC107791903, LOC107793954, LOC107795389, LOC107803209, LOC107803599, LOC107804631, LOC107805833, LOC107810682, LOC107811528, LOC107812378, LOC107812350, LOC107814600, LOC107815435, LOC107828948, LOC107829184, LOC107830016, LOC107831028 -> Mitochondrion distribution, and Pentatricopeptide repeat-containing protein At4g14850-like, plant
LOC107761063, LOC107761976, LOC107763458, LOC107764614, LOC107765236, LOC107771359, LOC107784439, LOC107786010, LOC107791903, LOC107793954, LOC107795389, LOC107804631, LOC107805833, LOC107810682, LOC107811528, LOC107812378, LOC107812350, LOC107814600, LOC107815435, LOC107828948, LOC107830016, LOC107831028 -> Mostly uncharacterized, incl. Mitochondrion distribution, and Clustered mitochondria
LOC107761976, LOC107763458, LOC107764614, LOC107765236, LOC107771359, LOC107784439, LOC107791903, LOC107793954, LOC107804631, LOC107805833, LOC107812350, LOC107814600, LOC107815435, LOC107828948, LOC107830016 -> Mixed, incl. Pentatricopeptide repeat-containing protein At1g15510-like, and Group II intron splicing
LOC107765236, LOC107771359, LOC107805833, LOC107812350, LOC107814600 -> Pentatricopeptide repeat domain
LOC107761976, LOC107764614, LOC107791903, LOC107793954, LOC107815435 -> Group II intron splicing, and Pentatricopeptide repeat-containing protein At4g14850-like, plant
LOC107761063, LOC107795389, LOC107810682, LOC107812378, LOC107831028 -> Mitochondrion distribution, and Clustered mitochondria
LOC107788980, LOC107791790, LOC107797498, LOC107804351, LOC107820773 -> Mixed, incl. snoRNA splicing, and Spp2/MOS2, G-patch domain
LOC107762464, LOC107762915, LOC107765530, LOC107774989, LOC107780144, LOC107803209, LOC107829184 -> Carbohydrate mediated signaling, and DYW domain
LOC107769083, LOC107772138, LOC107776993, LOC107777494, LOC107777836, LOC107790210, LOC107799164, LOC107800729, LOC107802560, LOC107805629, LOC107812070, LOC107813511, LOC107813516, LOC107821687, LOC107829944 -> Mixed, incl. Regulation of mitochondrial RNA catabolic process, and Pyridoxamine 5-phosphate oxidase
LOC107772138, LOC107776993, LOC107777494, LOC107802560, LOC107805629, LOC107813516 -> Regulation of mitochondrial RNA catabolic process, and RHO GTPases Activate WASPs and WAVEs
LOC107777836, LOC107790210, LOC107799164, LOC107800729, LOC107821687, LOC107829944 -> Mixed, incl. Pyridoxamine 5-phosphate oxidase, and FMN-binding split barrel
LOC107759243, LOC107762408, LOC107787871, LOC107799140, LOC107808845 -> DYW family of nucleic acid deaminases, and PPR repeat
LOC107759284, LOC107759675, LOC107770871, LOC107781855, LOC107784022, LOC107793542, LOC107793838, LOC107793834, LOC107803632, LOC107804999, LOC107805665, LOC107820793 -> Mixed, incl. Protein THYLAKOID ASSEMBLY 8-like, and Golgi transport complex
LOC107759284, LOC107781855, LOC107784022, LOC107793834, LOC107803632, LOC107805665, LOC107820793 -> Mixed, incl. Protein THYLAKOID ASSEMBLY 8-like, and Golgi transport complex
LOC107766817, LOC107770924, LOC107774061, LOC107776724, LOC107776879, LOC107778462, LOC107779609, LOC107787434, LOC107792537, LOC107794088, LOC107796196, LOC107806629, LOC107811253, LOC107811746, LOC107811806, LOC107813706, LOC107819587, LOC107825572, LOC107826881 -> Mixed, incl. Uncharacterised conserved protein UCP036920, phosphoglycerate mutase, plant X4/Y4, and Cytidine to uridine editing
LOC107776879, LOC107779609, LOC107787434, LOC107792537, LOC107796196, LOC107806629, LOC107811253, LOC107811746, LOC107811806, LOC107825572, LOC107826881 -> Uncharacterised conserved protein UCP036920, phosphoglycerate mutase, plant X4/Y4, and Cytidine to uridine editing
LOC107776879, LOC107779609, LOC107792537, LOC107811746, LOC107811806, LOC107826881 -> Uncharacterised conserved protein UCP036920, phosphoglycerate mutase, plant X4/Y4, and Cytidine to uridine editing
LOC107760275, LOC107760834, LOC107763533, LOC107763956, LOC107768838, LOC107770930, LOC107776617, LOC107778353, LOC107780841, LOC107783828, LOC107784220, LOC107790855, LOC107793199, LOC107794338, LOC107795193, LOC107795365, LOC107800187, LOC107805778, LOC107806805, LOC107806956, LOC107815375, LOC107816765, LOC107817588, LOC107821469, LOC107822710, LOC107828457 -> Mixed, incl. Protein-only RNase P, C-terminal, and SNARE associated Golgi protein
